Organism: Microbacterium hydrocarbonoxydans. Proteins placed by automatic annotation (unreviewed entries).

Sub-pathway: L-seryl-tRNA(Sec) from L-serine and tRNA(Sec)
Step 1 of 1: serine--tRNA ligase (EC 6.1.1.11). Genes: serS (RS84_01961, A0A0M2HRR7), serS (SAMN04489807_3109, A0A1H4QI25)
  tRNA(Sec) + L-serine + ATP = L-seryl-tRNA(Sec) + AMP + diphosphate + H(+) [RHEA:42580]
  tRNA(Ser) + L-serine + ATP = L-seryl-tRNA(Ser) + AMP + diphosphate + H(+) [RHEA:12292]

Pathway: selenocysteinyl-tRNA(Sec) biosynthesis (aminoacyl-trna biosynthesis) in Microbacterium hydrocarbonoxydans.
